Short day regulated expression of florigens

Organism: Marchantia polymorpha
Source: Plant Reactome R-MPO-8934108; GO: inflorescence development (GO:0010229)

Inferred computationally, by protein orthology, from the curated rice pathway; names of forms and residue numbers follow that pathway's proteins.

Parent pathway: Inflorescence development

Steps in order:

Step 1. Expression of Hd1 under short day photoperiod
Outputs: Mp8g13470
Compartment: nucleoplasm
Followed by: step 2

Step 2. Expression of Ghd8 under short day photoperiod
Outputs: Mp4g13360
Compartment: nucleoplasm
Activators (+): Mp8g13470

Members (2): Mp4g13360, Mp8g13470